Fatty acid synthesis in Staphylococcus xylosus DMB3 Bh1 (part 1 of 2)
Subsystem of AGORA2 Staphylococcus xylosus DMB3 Bh1, a genome-scale metabolic model of Staphylococcus xylosus DMB3 Bh1, version 2.01. It holds 132 reactions and 14 genes.

1. 3-oxoacyl-[acyl-carrier-protein] synthase (n-C12:1), EC 2.3.1.41
   cis-dec-3-enoyl-[acyl-carrier protein] (n-C10:1) + proton + Malonyl-[acyl-carrier protein] -> 3-oxo-cis-dodec-5-enoyl-[acyl-carrier protein] + acyl carrier protein + Carbon dioxide  (cytosol)

2. 3-oxoacyl-[acyl-carrier-protein] synthase (n-C16:1), EC 2.3.1.41
   proton + Malonyl-[acyl-carrier protein] + cis-tetradec-7-enoyl-[acyl-carrier protein] (n-C14:1) -> 3-oxo-cis-palm-9-eoyl-[acyl-carrier protein] + acyl carrier protein + Carbon dioxide  (cytosol)

3. 3-oxoacyl-[acyl-carrier-protein] synthase (n-C18:1), EC 2.3.1.41
   proton + cis-hexadec-9-enoyl-[acyl-carrier protein] (n-C16:1) + Malonyl-[acyl-carrier protein] -> 3-oxo-cis-vacc-11-enoyl-[acyl-carrier protein] + acyl carrier protein + Carbon dioxide  (cytosol)

4. 2-methylpropionyl-ACPmalonyl-[acyl-carrier-protein] C-acyltransferase (decarboxylating), EC 2.3.1.41
   2-methylpropionyl-ACP,isobutyryl-ACP + proton + Malonyl-[acyl-carrier protein] -> 4-methyl-3-oxo-pentanoyl-ACP + acyl carrier protein + Carbon dioxide  (cytosol)
   Genes: (g.245259.CDS.1704 or g.245259.CDS.2150) and g.245259.CDS.1911
   MetaNetX MNXR47568

5. 4-methyl-3-oxo-pentanoyl-ACPNADP+ oxidoreductase, EC 1.1.1.100
   4-methyl-3-oxo-pentanoyl-ACP + proton + Nicotinamide adenine dinucleotide phosphate - reduced <-> 4-methyl-3-hydroxy-pentanoyl-ACP + Nicotinamide adenine dinucleotide phosphate  (cytosol)
   Genes: g.245259.CDS.884 or g.245259.CDS.1362 or g.245259.CDS.1617
   MetaNetX MNXR27684

6. 3-methylbutanoyl-ACPmalonyl-[acyl-carrier-protein] C-acyltransferase (decarboxylating), EC 2.3.1.41
   3-methylbutanoyl-ACP,isovaleryl-ACP + proton + Malonyl-[acyl-carrier protein] -> 5-methyl-3-oxo-hexanoyl-ACP + acyl carrier protein + Carbon dioxide  (cytosol)
   Genes: (g.245259.CDS.1704 or g.245259.CDS.2150) and g.245259.CDS.1911
   MetaNetX MNXR47561

7. 5-methyl-3-oxo-hexanoyl-ACPNADP+ oxidoreductase, EC 1.1.1.100
   5-methyl-3-oxo-hexanoyl-ACP + proton + Nicotinamide adenine dinucleotide phosphate - reduced <-> 5-methyl-3-hydroxy-hexanoyl-ACP + Nicotinamide adenine dinucleotide phosphate  (cytosol)
   Genes: g.245259.CDS.1362 or g.245259.CDS.884 or g.245259.CDS.1617
   MetaNetX MNXR27659

8. 5-methyl-3-hydroxy-hexanoyl-ACP hydro-lyase, EC 4.2.1.59
   5-methyl-3-hydroxy-hexanoyl-ACP -> 5-methyl-trans-hex-2-enoyl-ACP + Water  (cytosol)
   MetaNetX MNXR27660

9. 5-methyl-trans-hex-2-enoyl-ACPNAD+ oxidoreductase (A-specific), EC 1.3.1.9
   5-methyl-trans-hex-2-enoyl-ACP + proton + Nicotinamide adenine dinucleotide - reduced -> 5-methyl-hexanoyl-ACP + Nicotinamide adenine dinucleotide  (cytosol)
   Genes: g.245259.CDS.1908
   MetaNetX MNXR27713

10. 5-methyl-hexanoyl-ACPmalonyl-[acyl-carrier-protein] C-acyltransferase (decarboxylating), EC 2.3.1.41
   5-methyl-hexanoyl-ACP + proton + Malonyl-[acyl-carrier protein] -> 7-methyl-3-oxo-octanoyl-ACP + acyl carrier protein + Carbon dioxide  (cytosol)
   Genes: g.245259.CDS.1911 and (g.245259.CDS.1704 or g.245259.CDS.2150)
   MetaNetX MNXR47562

11. 7-methyl-3-oxo-octanoyl-ACPNADP+ oxidoreductase, EC 1.1.1.100
   7-methyl-3-oxo-octanoyl-ACP + proton + Nicotinamide adenine dinucleotide phosphate - reduced <-> 7-methyl-3-hydroxy-octanoyl-ACP + Nicotinamide adenine dinucleotide phosphate  (cytosol)
   Genes: g.245259.CDS.1362 or g.245259.CDS.884 or g.245259.CDS.1617
   MetaNetX MNXR27663

12. 7-methyl-3-hydroxy-octanoyl-ACP hydro-lyase, EC 4.2.1.59
   7-methyl-3-hydroxy-octanoyl-ACP -> 7-methyl-trans-oct-2-enoyl-ACP + Water  (cytosol)
   MetaNetX MNXR27664

13. 7-methyl-trans-oct-2-enoyl-ACPNAD+ oxidoreductase (A-specific), EC 1.3.1.9
   7-methyl-trans-oct-2-enoyl-ACP + proton + Nicotinamide adenine dinucleotide - reduced -> 7-methyl-octanoyl-ACP + Nicotinamide adenine dinucleotide  (cytosol)
   Genes: g.245259.CDS.1908
   MetaNetX MNXR27714

14. 7-methyl-octanoyl-ACPmalonyl-[acyl-carrier-protein] C-acyltransferase (decarboxylating), EC 2.3.1.41
   7-methyl-octanoyl-ACP + proton + Malonyl-[acyl-carrier protein] -> 9-methyl-3-oxo-decanoyl-ACP + acyl carrier protein + Carbon dioxide  (cytosol)
   Genes: g.245259.CDS.1911 and (g.245259.CDS.2150 or g.245259.CDS.1704)
   MetaNetX MNXR47563

15. 9-methyl-3-oxo-decanoyl-ACPNADP+ oxidoreductase, EC 1.1.1.100
   9-methyl-3-oxo-decanoyl-ACP + proton + Nicotinamide adenine dinucleotide phosphate - reduced <-> 9-methyl-3-hydroxy-decanoyl-ACP + Nicotinamide adenine dinucleotide phosphate  (cytosol)
   Genes: g.245259.CDS.884 or g.245259.CDS.1362 or g.245259.CDS.1617
   MetaNetX MNXR27667

16. 9-methyl-3-hydroxy-decanoyl-ACP hydro-lyase, EC 4.2.1.59
   9-methyl-3-hydroxy-decanoyl-ACP -> 9-methyl-trans-dec-2-enoyl-ACP + Water  (cytosol)
   MetaNetX MNXR27668

17. 9-methyl-trans-dec-2-enoyl-ACPNAD+ oxidoreductase (A-specific), EC 1.3.1.9
   9-methyl-trans-dec-2-enoyl-ACP + proton + Nicotinamide adenine dinucleotide - reduced -> 9-methyl-decanoyl-ACP + Nicotinamide adenine dinucleotide  (cytosol)
   Genes: g.245259.CDS.1908
   MetaNetX MNXR27715

18. 9-methyl-decanoyl-ACPmalonyl-[acyl-carrier-protein] C-acyltransferase (decarboxylating), EC 2.3.1.41
   9-methyl-decanoyl-ACP + proton + Malonyl-[acyl-carrier protein] -> 11-methyl-3-oxo-dodecanoyl-ACP + acyl carrier protein + Carbon dioxide  (cytosol)
   Genes: g.245259.CDS.1911 and (g.245259.CDS.1704 or g.245259.CDS.2150)
   MetaNetX MNXR47564

19. 11-methyl-3-oxo-dodecanoyl-ACPNADP+ oxidoreductase, EC 1.1.1.100
   11-methyl-3-oxo-dodecanoyl-ACP + proton + Nicotinamide adenine dinucleotide phosphate - reduced <-> 11-methyl-3-hydroxy-dodecanoyl-ACP + Nicotinamide adenine dinucleotide phosphate  (cytosol)
   Genes: g.245259.CDS.1617 or g.245259.CDS.884 or g.245259.CDS.1362
   MetaNetX MNXR27671

20. 11-methyl-3-hydroxy-dodecanoyl-ACP hydro-lyase, EC 4.2.1.59
   11-methyl-3-hydroxy-dodecanoyl-ACP -> 11-methyl-trans-dodec-2-enoyl-ACP + Water  (cytosol)
   MetaNetX MNXR27672

21. 11-methyl-trans-dodec-2-enoyl-ACPNAD+ oxidoreductase (A-specific), EC 1.3.1.9
   11-methyl-trans-dodec-2-enoyl-ACP + proton + Nicotinamide adenine dinucleotide - reduced -> 11-methyl-dodecanoyl-ACP + Nicotinamide adenine dinucleotide  (cytosol)
   Genes: g.245259.CDS.1908
   MetaNetX MNXR27716

22. 11-methyl-dodecanoyl-ACPmalonyl-[acyl-carrier-protein] C-acyltransferase (decarboxylating), EC 2.3.1.41
   11-methyl-dodecanoyl-ACP + proton + Malonyl-[acyl-carrier protein] -> 13-methyl-3-oxo-tetra-decanoyl-ACP + acyl carrier protein + Carbon dioxide  (cytosol)
   Genes: g.245259.CDS.1911 and (g.245259.CDS.2150 or g.245259.CDS.1704)
   MetaNetX MNXR47565

23. 13-methyl-3-oxo-tetra-decanoyl-ACPNADP+ oxidoreductase, EC 1.1.1.100
   13-methyl-3-oxo-tetra-decanoyl-ACP + proton + Nicotinamide adenine dinucleotide phosphate - reduced <-> 13-methyl-3-hydroxy-tetra-decanoyl-ACP + Nicotinamide adenine dinucleotide phosphate  (cytosol)
   Genes: g.245259.CDS.1362 or g.245259.CDS.884 or g.245259.CDS.1617
   MetaNetX MNXR27675

24. 13-methyl-3-hydroxy-tetra-decanoyl-ACP hydro-lyase, EC 4.2.1.59
   13-methyl-3-hydroxy-tetra-decanoyl-ACP -> 13-methyl-trans-tetra-dec-2-enoyl-ACP + Water  (cytosol)
   MetaNetX MNXR27676

25. 13-methyl-trans-tetra-dec-2-enoyl-ACPNAD+ oxidoreductase (A-specific), EC 1.3.1.9
   13-methyl-trans-tetra-dec-2-enoyl-ACP + proton + Nicotinamide adenine dinucleotide - reduced -> 13-methyl-tetra-decanoyl-ACP + Nicotinamide adenine dinucleotide  (cytosol)
   Genes: g.245259.CDS.1908
   MetaNetX MNXR27717

26. 13-methyl-tetra-decanoyl-ACPmalonyl-[acyl-carrier-protein] C-acyltransferase (decarboxylating), EC 2.3.1.41
   13-methyl-tetra-decanoyl-ACP + proton + Malonyl-[acyl-carrier protein] -> 15-methyl-3-oxo-hexa-decanoyl-ACP + acyl carrier protein + Carbon dioxide  (cytosol)
   Genes: (g.245259.CDS.1704 or g.245259.CDS.2150) and g.245259.CDS.1911
   MetaNetX MNXR47566

27. 15-methyl-3-oxo-hexa-decanoyl-ACPNADP+ oxidoreductase, EC 1.1.1.100
   15-methyl-3-oxo-hexa-decanoyl-ACP + proton + Nicotinamide adenine dinucleotide phosphate - reduced <-> 15-methyl-3-hydroxy-hexa-decanoyl-ACP + Nicotinamide adenine dinucleotide phosphate  (cytosol)
   Genes: g.245259.CDS.1362 or g.245259.CDS.884 or g.245259.CDS.1617
   MetaNetX MNXR27679

28. 15-methyl-3-hydroxy-hexa-decanoyl-ACP hydro-lyase, EC 4.2.1.59
   15-methyl-3-hydroxy-hexa-decanoyl-ACP -> 15-methyl-trans-hexa-dec-2-enoyl-ACP + Water  (cytosol)
   MetaNetX MNXR27680

29. 15-methyl-trans-hexa-dec-2-enoyl-ACPNAD+ oxidoreductase (A-specific), EC 1.3.1.9
   15-methyl-trans-hexa-dec-2-enoyl-ACP + proton + Nicotinamide adenine dinucleotide - reduced -> 15-methyl-hexa-decanoyl-ACP + Nicotinamide adenine dinucleotide  (cytosol)
   Genes: g.245259.CDS.1908
   MetaNetX MNXR27718

30. 4-methyl-3-oxo-hexanoyl-ACPmalonyl-[acyl-carrier-protein] C-acyltransferase (decarboxylating), EC 2.3.1.41
   2-methylbutanoyl-ACP,2-methylbutyryl-ACP + proton + Malonyl-[acyl-carrier protein] -> 4-methyl-3-oxo-hexanoyl-ACP + acyl carrier protein + Carbon dioxide  (cytosol)
   Genes: g.245259.CDS.1911 and (g.245259.CDS.2150 or g.245259.CDS.1704)
   MetaNetX MNXR47554

31. 4-methyl-3-oxo-hexanoyl-ACPNADP+ oxidoreductase, EC 1.1.1.100
   4-methyl-3-oxo-hexanoyl-ACP + proton + Nicotinamide adenine dinucleotide phosphate - reduced <-> 4-methyl-3-hydroxy-hexanoyl-ACP + Nicotinamide adenine dinucleotide phosphate  (cytosol)
   Genes: g.245259.CDS.1617 or g.245259.CDS.1362 or g.245259.CDS.884
   MetaNetX MNXR27634

32. 4-methyl-3-hydroxy-hexanoyl-ACP hydro-lyase, EC 4.2.1.59
   4-methyl-3-hydroxy-hexanoyl-ACP -> 4-methyl-trans-hex-2-enoyl-ACP + Water  (cytosol)
   MetaNetX MNXR27635

33. 4-methyl-trans-hex-2-enoyl-ACPNAD+ oxidoreductase (A-specific), EC 1.3.1.9
   4-methyl-trans-hex-2-enoyl-ACP + proton + Nicotinamide adenine dinucleotide - reduced -> 4-methyl-hexanoyl-ACP + Nicotinamide adenine dinucleotide  (cytosol)
   Genes: g.245259.CDS.1908
   MetaNetX MNXR27707

34. 4-methyl-hexanoyl-ACPmalonyl-[acyl-carrier-protein] C-acyltransferase (decarboxylating), EC 2.3.1.41
   4-methyl-hexanoyl-ACP + proton + Malonyl-[acyl-carrier protein] -> 6-methyl-3-oxo-octanoyl-ACP + acyl carrier protein + Carbon dioxide  (cytosol)
   Genes: (g.245259.CDS.1704 or g.245259.CDS.2150) and g.245259.CDS.1911
   MetaNetX MNXR47555

35. 6-methyl-3-oxo-octanoyl-ACPNADP+ oxidoreductase, EC 1.1.1.100
   6-methyl-3-oxo-octanoyl-ACP + proton + Nicotinamide adenine dinucleotide phosphate - reduced <-> 6-methyl-3-hydroxy-octanoyl-ACP + Nicotinamide adenine dinucleotide phosphate  (cytosol)
   Genes: g.245259.CDS.1362 or g.245259.CDS.884 or g.245259.CDS.1617
   MetaNetX MNXR27638

36. 6-methyl-3-hydroxy-octanoyl-ACP hydro-lyase, EC 4.2.1.59
   6-methyl-3-hydroxy-octanoyl-ACP -> 6-methyl-trans-oct-2-enoyl-ACP + Water  (cytosol)
   MetaNetX MNXR27639

37. 6-methyl-trans-oct-2-enoyl-ACPNAD+ oxidoreductase (A-specific), EC 1.3.1.9
   6-methyl-trans-oct-2-enoyl-ACP + proton + Nicotinamide adenine dinucleotide - reduced -> 6-methyl-octanoyl-ACP + Nicotinamide adenine dinucleotide  (cytosol)
   Genes: g.245259.CDS.1908
   MetaNetX MNXR27708

38. 6-methyl-octanoyl-ACPmalonyl-[acyl-carrier-protein] C-acyltransferase (decarboxylating), EC 2.3.1.41
   6-methyl-octanoyl-ACP + proton + Malonyl-[acyl-carrier protein] -> 8-methyl-3-oxo-decanoyl-ACP + acyl carrier protein + Carbon dioxide  (cytosol)
   Genes: g.245259.CDS.1911 and (g.245259.CDS.2150 or g.245259.CDS.1704)
   MetaNetX MNXR47556

39. 8-methyl-3-oxo-decanoyl-ACPNADP+ oxidoreductase, EC 1.1.1.100
   8-methyl-3-oxo-decanoyl-ACP + proton + Nicotinamide adenine dinucleotide phosphate - reduced <-> 8-methyl-3-hydroxy-decanoyl-ACP + Nicotinamide adenine dinucleotide phosphate  (cytosol)
   Genes: g.245259.CDS.1362 or g.245259.CDS.884 or g.245259.CDS.1617
   MetaNetX MNXR27642

40. 8-methyl-3-hydroxy-decanoyl-ACP hydro-lyase, EC 4.2.1.59
   8-methyl-3-hydroxy-decanoyl-ACP -> 8-methyl-trans-dec-2-enoyl-ACP + Water  (cytosol)
   MetaNetX MNXR27643

41. 8-methyl-trans-dec-2-enoyl-ACPNAD+ oxidoreductase (A-specific), EC 1.3.1.9
   8-methyl-trans-dec-2-enoyl-ACP + proton + Nicotinamide adenine dinucleotide - reduced -> 8-methyl-decanoyl-ACP + Nicotinamide adenine dinucleotide  (cytosol)
   Genes: g.245259.CDS.1908
   MetaNetX MNXR27709

42. 8-methyl-decanoyl-ACPmalonyl-[acyl-carrier-protein] C-acyltransferase (decarboxylating), EC 2.3.1.41
   8-methyl-decanoyl-ACP + proton + Malonyl-[acyl-carrier protein] -> 10-methyl-3-oxo-dodecanoyl-ACP + acyl carrier protein + Carbon dioxide  (cytosol)
   Genes: g.245259.CDS.1911 and (g.245259.CDS.2150 or g.245259.CDS.1704)
   MetaNetX MNXR47557

43. 10-methyl-3-oxo-dodecanoyl-ACPNADP+ oxidoreductase, EC 1.1.1.100
   10-methyl-3-oxo-dodecanoyl-ACP + proton + Nicotinamide adenine dinucleotide phosphate - reduced <-> 10-methyl-3-hydroxy-dodecanoyl-ACP + Nicotinamide adenine dinucleotide phosphate  (cytosol)
   Genes: g.245259.CDS.1617 or g.245259.CDS.1362 or g.245259.CDS.884
   MetaNetX MNXR27646

44. 10-methyl-3-hydroxy-dodecanoyl-ACP hydro-lyase, EC 4.2.1.59
   10-methyl-3-hydroxy-dodecanoyl-ACP -> 10-methyl-trans-dodec-2-enoyl-ACP + Water  (cytosol)
   MetaNetX MNXR27647

45. 10-methyl-trans-dodec-2-enoyl-ACPNAD+ oxidoreductase (A-specific), EC 1.3.1.9
   10-methyl-trans-dodec-2-enoyl-ACP + proton + Nicotinamide adenine dinucleotide - reduced -> 10-methyl-dodecanoyl-ACP + Nicotinamide adenine dinucleotide  (cytosol)
   Genes: g.245259.CDS.1908
   MetaNetX MNXR27710

46. 10-methyl-dodecanoyl-ACPmalonyl-[acyl-carrier-protein] C-acyltransferase (decarboxylating), EC 2.3.1.41
   10-methyl-dodecanoyl-ACP + proton + Malonyl-[acyl-carrier protein] -> 12-methyl-3-oxo-tetra-decanoyl-ACP + acyl carrier protein + Carbon dioxide  (cytosol)
   Genes: g.245259.CDS.1911 and (g.245259.CDS.2150 or g.245259.CDS.1704)
   MetaNetX MNXR47558

47. 12-methyl-3-oxo-tetra-decanoyl-ACPNADP+ oxidoreductase, EC 1.1.1.100
   12-methyl-3-oxo-tetra-decanoyl-ACP + proton + Nicotinamide adenine dinucleotide phosphate - reduced <-> 12-methyl-3-hydroxy-tetra-decanoyl-ACP + Nicotinamide adenine dinucleotide phosphate  (cytosol)
   Genes: g.245259.CDS.1362 or g.245259.CDS.884 or g.245259.CDS.1617
   MetaNetX MNXR27650

48. 12-methyl-3-hydroxy-tetra-decanoyl-ACP hydro-lyase, EC 4.2.1.59
   12-methyl-3-hydroxy-tetra-decanoyl-ACP -> 12-methyl-trans-tetra-dec-2-enoyl-ACP + Water  (cytosol)
   MetaNetX MNXR27651

49. 12-methyl-trans-tetra-dec-2-enoyl-ACPNAD+ oxidoreductase (A-specific), EC 1.3.1.9
   12-methyl-trans-tetra-dec-2-enoyl-ACP + proton + Nicotinamide adenine dinucleotide - reduced -> 12-methyl-tetra-decanoyl-ACP + Nicotinamide adenine dinucleotide  (cytosol)
   Genes: g.245259.CDS.1908
   MetaNetX MNXR27711

50. 12-methyl-tetra-decanoyl-ACPmalonyl-[acyl-carrier-protein] C-acyltransferase (decarboxylating), EC 2.3.1.41
   12-methyl-tetra-decanoyl-ACP + proton + Malonyl-[acyl-carrier protein] -> 14-methyl-3-oxo-hexa-decanoyl-ACP + acyl carrier protein + Carbon dioxide  (cytosol)
   Genes: g.245259.CDS.1911 and (g.245259.CDS.2150 or g.245259.CDS.1704)
   MetaNetX MNXR47559

51. 14-methyl-3-oxo-hexa-decanoyl-ACPNADP+ oxidoreductase, EC 1.1.1.100
   14-methyl-3-oxo-hexa-decanoyl-ACP + proton + Nicotinamide adenine dinucleotide phosphate - reduced <-> 14-methyl-3-hydroxy-hexa-decanoyl-ACP + Nicotinamide adenine dinucleotide phosphate  (cytosol)
   Genes: g.245259.CDS.884 or g.245259.CDS.1362 or g.245259.CDS.1617
   MetaNetX MNXR27654

52. 14-methyl-3-hydroxy-hexa-decanoyl-ACP hydro-lyase, EC 4.2.1.59
   14-methyl-3-hydroxy-hexa-decanoyl-ACP -> 14-methyl-trans-hexa-dec-2-enoyl-ACP + Water  (cytosol)
   MetaNetX MNXR27655

53. 14-methyl-trans-hexa-dec-2-enoyl-ACPNAD+ oxidoreductase (A-specific), EC 1.3.1.9
   14-methyl-trans-hexa-dec-2-enoyl-ACP + proton + Nicotinamide adenine dinucleotide - reduced -> 14-methyl-hexa-decanoyl-ACP + Nicotinamide adenine dinucleotide  (cytosol)
   Genes: g.245259.CDS.1908
   MetaNetX MNXR27712

54. 10-methyl-trans-undec-2-enoyl-ACPNAD+ oxidoreductase (A-specific), EC 1.3.1.9
   10-methyl-trans-undec-2-enoyl-ACP + proton + Nicotinamide adenine dinucleotide - reduced -> 10-methyl-undecanoyl-ACP + Nicotinamide adenine dinucleotide  (cytosol)
   Genes: g.245259.CDS.1908
   MetaNetX MNXR27722

55. 10-methyl-undecanoyl-ACPmalonyl-[acyl-carrier-protein] C-acyltransferase (decarboxylating), EC 2.3.1.41
   10-methyl-undecanoyl-ACP + proton + Malonyl-[acyl-carrier protein] -> 12-methyl-3-oxo-tridecanoyl-ACP + acyl carrier protein + Carbon dioxide  (cytosol)
   Genes: (g.245259.CDS.2150 or g.245259.CDS.1704) and g.245259.CDS.1911
   MetaNetX MNXR47572

56. 12-methyl-3-oxo-tridecanoyl-ACPNADP+ oxidoreductase, EC 1.1.1.100
   12-methyl-3-oxo-tridecanoyl-ACP + proton + Nicotinamide adenine dinucleotide phosphate - reduced <-> 12-methyl-3-hydroxy-tridecanoyl-ACP + Nicotinamide adenine dinucleotide phosphate  (cytosol)
   Genes: g.245259.CDS.884 or g.245259.CDS.1362 or g.245259.CDS.1617
   MetaNetX MNXR27700

57. enoyl-[acyl-carrier-protein] reductase (NADH) (n-C12:1), EC 1.3.1.9
   proton + Nicotinamide adenine dinucleotide - reduced + trans-3-cis-5-dodecenoyl-[acyl-carrier protein] -> cis-dodec-5-enoyl-[acyl-carrier protein] (n-C12:1) + Nicotinamide adenine dinucleotide  (cytosol)

58. 3-oxoacyl-[acyl-carrier-protein] synthase (n-C14:1), EC 2.3.1.41
   cis-dodec-5-enoyl-[acyl-carrier protein] (n-C12:1) + proton + Malonyl-[acyl-carrier protein] -> 3-oxo-cis-myristol-7-eoyl-[acyl-carrier protein] + acyl carrier protein + Carbon dioxide  (cytosol)

59. 12-methyl-trans-tridec-2-enoyl-ACPNAD+ oxidoreductase (A-specific), EC 1.3.1.9
   12-methyl-trans-tridec-2-enoyl-ACP + proton + Nicotinamide adenine dinucleotide - reduced -> 12-methyl-tridecanoyl-ACP + Nicotinamide adenine dinucleotide  (cytosol)
   Genes: g.245259.CDS.1908
   MetaNetX MNXR27723

60. 12-methyl-tridecanoyl-ACPmalonyl-[acyl-carrier-protein] C-acyltransferase (decarboxylating), EC 2.3.1.41
   12-methyl-tridecanoyl-ACP + proton + Malonyl-[acyl-carrier protein] -> 14-methyl-3-oxo-pentadecanoyl-ACP + acyl carrier protein + Carbon dioxide  (cytosol)
   Genes: g.245259.CDS.1911 and (g.245259.CDS.1704 or g.245259.CDS.2150)
   MetaNetX MNXR47573

61. 14-methyl-3-oxo-pentadecanoyl-ACPNADP+ oxidoreductase, EC 1.1.1.100
   14-methyl-3-oxo-pentadecanoyl-ACP + proton + Nicotinamide adenine dinucleotide phosphate - reduced <-> 14-methyl-3-hydroxy-pentadecanoyl-ACP + Nicotinamide adenine dinucleotide phosphate  (cytosol)
   Genes: g.245259.CDS.1617 or g.245259.CDS.884 or g.245259.CDS.1362
   MetaNetX MNXR27704

62. 14-methyl-trans-pentadec-2-enoyl-ACPNAD+ oxidoreductase (A-specific), EC 1.3.1.9
   14-methyl-trans-pentadec-2-enoyl-ACP + proton + Nicotinamide adenine dinucleotide - reduced -> 14-methyl-pentadecanoyl-ACP + Nicotinamide adenine dinucleotide  (cytosol)
   Genes: g.245259.CDS.1908
   MetaNetX MNXR27724

63. 4-methyl-trans-pent-2-enoyl-ACPNAD+ oxidoreductase (A-specific), EC 1.3.1.9
   4-methyl-trans-pent-2-enoyl-ACP + proton + Nicotinamide adenine dinucleotide - reduced -> 4-methyl-pentanoyl-ACP + Nicotinamide adenine dinucleotide  (cytosol)
   Genes: g.245259.CDS.1908
   MetaNetX MNXR27719

64. 4-methyl-pentanoyl-ACPmalonyl-[acyl-carrier-protein] C-acyltransferase (decarboxylating), EC 2.3.1.41
   4-methyl-pentanoyl-ACP + proton + Malonyl-[acyl-carrier protein] -> 6-methyl-3-oxo-heptanoyl-ACP + acyl carrier protein + Carbon dioxide  (cytosol)
   Genes: (g.245259.CDS.1704 or g.245259.CDS.2150) and g.245259.CDS.1911
   MetaNetX MNXR47569

65. 6-methyl-3-oxo-heptanoyl-ACPNADP+ oxidoreductase, EC 1.1.1.100
   6-methyl-3-oxo-heptanoyl-ACP + proton + Nicotinamide adenine dinucleotide phosphate - reduced <-> 6-methyl-3-hydroxy-heptanoyl-ACP + Nicotinamide adenine dinucleotide phosphate  (cytosol)
   Genes: g.245259.CDS.1362 or g.245259.CDS.884 or g.245259.CDS.1617
   MetaNetX MNXR27688

66. 6-methyl-trans-hept-2-enoyl-ACPNAD+ oxidoreductase (A-specific), EC 1.3.1.9
   6-methyl-trans-hept-2-enoyl-ACP + proton + Nicotinamide adenine dinucleotide - reduced -> 6-methyl-heptanoyl-ACP + Nicotinamide adenine dinucleotide  (cytosol)
   Genes: g.245259.CDS.1908
   MetaNetX MNXR27720